Organism: Solanum tuberosum
Source: MapMan bin assignment (Mercator4 v7, UniTato)

Genes assigned to this bin (1):
- Soltu.DM.01G025550

MapMan bin: Protein translocation > chloroplast > thylakoid membrane Sec1 translocation system > component *(SecA1)
Identifier: 23.1.5.1
Parent bin: Protein translocation > chloroplast > thylakoid membrane Sec1 translocation system
